Cyanoamino acid metabolism - Stakelama tenebrarum
KEGG pathway spzr00460
Organism: Stakelama tenebrarum (Prokaryotes > Bacteria > Alphaproteobacteria > Stakelama)
The steps and any description are KEGG's general ones. This genome's genes are matched to them by orthology.
Class: Metabolism > Metabolism of other amino acids

Reactions:
alpha-Aminopropiononitrile => Alanine. alpha-Aminopropiononitrile + 2 H2O <=> Alanine + Ammonia (R03542, EC 3.5.5.1). Catalysed by nitrilase: G5C33_18730.
gamma-Amino-gamma-cyanobutanoate => Glutamate. gamma-Amino-gamma-cyanobutanoate + 2 H2O <=> Glutamate + Ammonia (R01887, EC 3.5.5.1). Catalysed by nitrilase: G5C33_18730.
L-Asparagine => L-Aspartate. L-Asparagine + H2O <=> L-Aspartate + Ammonia (R00485, EC 3.5.1.1). Catalysed by L-asparaginase / beta-aspartyl-peptidase: G5C33_05670, G5C33_17340.
3-Cyano-L-alanine => gamma-Glutamyl-beta-cyanoalanine. 3-Cyano-L-alanine + L-Glutamate <=> gamma-Glutamyl-beta-cyanoalanine + H2O (R03970, EC 2.3.2.2). Catalysed by gamma-glutamyltranspeptidase / glutathione hydrolase: G5C33_03985.
3-Aminopropiononitrile => gamma-Glutamyl-beta-aminopropiononitrile. 3-Aminopropiononitrile + L-Glutamate <=> gamma-Glutamyl-beta-aminopropiononitrile + H2O (R03971, EC 2.3.2.2). Catalysed by gamma-glutamyltranspeptidase / glutathione hydrolase: G5C33_03985.
Dhurrin => (S)-4-Hydroxymandelonitrile. Dhurrin + H2O <=> (S)-4-Hydroxymandelonitrile + beta-D-Glucose (R10035, EC 3.2.1.21). Catalysed by beta-glucosidase: G5C33_10750.
Glycine <=> L-Serine. 5,10-Methylenetetrahydrofolate + Glycine + H2O <=> Tetrahydrofolate + L-Serine (R00945, EC 2.1.2.1). Catalysed by glycine hydroxymethyltransferase: G5C33_03445.
Prunasin => Mandelonitrile. Prunasin + H2O <=> Mandelonitrile + D-Glucose (R02558, EC 3.2.1.21). Catalysed by beta-glucosidase: G5C33_10750.
Amygdalin => Prunasin. Prunasin + D-Glucose <=> Amygdalin + H2O (R02985, EC 3.2.1.21). Catalysed by beta-glucosidase: G5C33_10750.
Lotaustralin => (2R)-2-Hydroxy-2-methylbutanenitrile. Lotaustralin + H2O <=> (2R)-2-Hydroxy-2-methylbutanenitrile + beta-D-Glucose (R10039, EC 3.2.1.21). Catalysed by beta-glucosidase: G5C33_10750.
Linamarin => Acetone cyanohydrin. Linamarin + H2O <=> Acetone cyanohydrin + beta-D-Glucose (R10040, EC 3.2.1.21). Catalysed by beta-glucosidase: G5C33_10750.
